L-lysine degradation via saccharopine pathway in Euzebyella marina

Class: Amino-acid degradation. Proteins placed by automatic annotation (unreviewed entries).

Sub-pathway: glutaryl-CoA from L-lysine
Step 6 of 6: dihydrolipoyllysine-residue succinyltransferase (EC 2.3.1.61). Genes: D1013_03640 (A0A3G2L2Q0)
  N(6)-[(R)-dihydrolipoyl]-L-lysyl-[protein] + succinyl-CoA = N(6)-[(R)-S(8)-succinyldihydrolipoyl]-L-lysyl-[protein] + CoA [RHEA:15213]
